EMBL GEMs Pseudomonas guineae LMG 24016: Transport, Outer Membrane
Organism: Pseudomonas guineae LMG 24016
25 reactions and 13 genes.
The model file names no subsystems; reactions are grouped by the subsystem or pathway that their identifiers have in BiGG, VMH, KEGG or MetaCyc, so a group may be only a fragment of its pathway.

reaction | equation | compartment | EC | gene rule | PMID
3,4DHBZt2 | 3,4-Dihydroxybenzoate [extracellular space] <=> 3,4-Dihydroxybenzoate [periplasm] | several | - | WP_090240882.1 | -
4-hydroxybenzaldehyde transport via diffusion (extracellular to periplasm) | 4-Hydroxybenzaldehyde [extracellular space] <=> 4-Hydroxybenzaldehyde [periplasm] | several | - | WP_090238012.1 or WP_090242741.1 | -
Adenosine transport via diffusion (extracellular to periplasm) | Adenosine [extracellular space] <=> Adenosine [periplasm] | several | - | WP_090241913.1 or WP_090243905.1 | -
Butanol transport via diffusion (extracellular to periplasm) | Butanol [extracellular space] <=> Butanol [periplasm] | several | - | WP_090238012.1 or WP_090242741.1 | -
Catechol transport via diffusion  extracellular to periplasm | Catechol [extracellular space] <=> Catechol [periplasm] | several | - | - | -
Fatty acid (dodecanoate) transport via facilitated irreversible diffusion (extracellular to periplasm) | Dodecanoate (n-C12:0) [extracellular space] => Dodecanoate (n-C12:0) [periplasm] | several | - | WP_090241875.1 | -
Fe-enterobactin transport via ton system (extracellular) | Fe-enterobactin [extracellular space] + H+ [periplasm] => H+ [cytosol] + Fe-enterobactin [periplasm] | several | - | WP_090237792.1 and WP_090237795.1 and WP_090243151.1 | -
Guanine transport via diffusion (extracellular to periplasm) | Guanine [extracellular space] <=> Guanine [periplasm] | several | - | WP_090238012.1 or WP_090241913.1 or WP_090242741.1 or WP_090243905.1 | -
Hexadecanoate transport via facilitated irreversible diffusion (extracellular to periplasm) | Hexadecanoate (n-C16:0) [extracellular space] => Hexadecanoate (n-C16:0) [periplasm] | several | - | WP_090241875.1 | -
Hexadecenoate transport via facilitated irreversible diffusion (extracellular to periplasm) | Hexadecenoate (n-C16:1) [extracellular space] => Hexadecenoate (n-C16:1) [periplasm] | several | - | WP_090241875.1 | -
4-hydroxyphenylacetate transport via diffusion (extracellular to periplasm) | 4-Hydroxyphenylacetate [extracellular space] <=> 4-Hydroxyphenylacetate [periplasm] | several | - | WP_090240023.1 | -
Isobutyrate transport via diffusion (extracellular to periplasm) | Isobutyrate [extracellular space] <=> Isobutyrate [periplasm] | several | - | WP_090238012.1 or WP_090242741.1 | -
Inosine transport via diffusion (extracellular to periplasm) | Inosine [extracellular space] <=> Inosine [periplasm] | several | - | WP_090241913.1 or WP_090243905.1 | -
KDO(2)-lipid IV A transport via vector (periplasm to extracellular) | KDO(2)-lipid IV(A) [periplasm] => KDO(2)-lipid IV(A) [extracellular space] | several | - | - | -
Octadecanoate transport via facilitated irreversible diffusion (extracellular to periplasm) | Octadecanoate (n-C18:0) [extracellular space] => Octadecanoate (n-C18:0) [periplasm] | several | - | WP_090241875.1 | -
Octadecenoate (n-C18:1) transport via facilitated irreversible diffusion (extracellular to periplasm) | Octadecenoate (n-C18:1) [extracellular space] => Octadecenoate (n-C18:1) [periplasm] | several | - | WP_090241875.1 | -
Oxalate:Formate antiporter (extracellular to periplasm) | Oxalate [extracellular space] <=> Oxalate [periplasm] | several | - | WP_090238012.1 or WP_090242741.1 | -
Toluene  outer membrane porin transport | Toluene [extracellular space] <=> Toluene [periplasm] | several | - | WP_090238012.1 or WP_090242741.1 | -
Tetradecanoate transport via facilitated irreversible diffusion (extracellular to periplasm) | Tetradecanoate (n-C14:0) [extracellular space] => Tetradecanoate (n-C14:0) [periplasm] | several | - | WP_090241875.1 | -
Tetradecenoate transport via facilitated irreversible diffusion (extracellular to periplasm) | Tetradecenoate (n-C14:1) [extracellular space] => Tetradecenoate (n-C14:1) [periplasm] | several | - | WP_090241875.1 | -
Uridine transport via diffusion (extracellular to periplasm) | Uridine [extracellular space] <=> Uridine [periplasm] | several | - | WP_090241913.1 or WP_090243905.1 | -
Novobiocin transport via diffusion (extracellular to periplasm) | Novobiocin [extracellular space] <=> Novobiocin [periplasm] | several | - | none (spontaneous) | -
Novobiocin transport via TolC system | H+ [periplasm] + Novobiocin [periplasm] => H+ [cytosol] + Novobiocin [extracellular space] | several | - | WP_090240254.1 and WP_090243498.1 and WP_090243500.1 | -
Rifampin transport via diffusion (extracellular to periplasm) | Rifampin [extracellular space] <=> Rifampin [periplasm] | several | - | none (spontaneous) | -
Rifampin transport via TolC system | H+ [periplasm] + Rifampin [periplasm] => H+ [cytosol] + Rifampin [extracellular space] | several | - | WP_090240254.1 and WP_090243498.1 and WP_090243500.1 | -